EMBL GEMs Altererythrobacter marensis KCTC 22370, a genome-scale metabolic model of Altererythrobacter marensis KCTC 22370: subsystems with one or two reactions
The model file names no subsystems; reactions are grouped by the subsystem or pathway that their identifiers have in BiGG, VMH, KEGG or MetaCyc, so a group may be only a fragment of its pathway.

1. 3-oxoadipyl-CoA thiolase, EC 2.3.1.174
   CoA + 3-Oxoadipyl-CoA → Acetyl-CoA + Succinyl-CoA  (cytosol)
   Genes: WP_047807319.1 or WP_047807702.1
Subsystem: Benzoate degradation

1. Adenylate kinase (d form)
   DAMP + DATP ⇌ 2 DADP  (cytosol)
   Genes: WP_047805753.1
2. Sulfate adenylyltransferase, EC 2.7.7.4
   ATP + H+ + Sulfate → Adenosine 5'-phosphosulfate + Diphosphate  (cytosol)
   Genes: WP_047807049.1 and WP_047807050.1
Subsystem: Nucleotides

1. 4 amino 5 hydroxymethyl 2 methylpyrimidine synthetase
   5-amino-1-(5-phospho-D-ribosyl)imidazole + H2O → 4-Amino-5-hydroxymethyl-2-methylpyrimidine + Glycolaldehyde + 0.5 O2 + Phosphate  (cytosol)
   Genes: WP_047805470.1
Subsystem: Coenzymes and prosthetic groups

1. Phosphoribosylaminoimidazole carboxylase  ATP dependent
   5-amino-1-(5-phospho-D-ribosyl)imidazole + ATP + CO2 + H2O → 5-amino-1-(5-phospho-D-ribosyl)imidazole-4-carboxylate + ADP + 2 H+ + Phosphate  (cytosol)
   Genes: WP_047807067.1 and WP_047807068.1
Subsystem: Purine metabolism (De novo)

1. S-adenosylmethione:2-demthylmenaquinone methyltransferase (menaquinone 8)
   2-Demethylmenaquinone 8 + S-Adenosyl-L-methionine + H+ → S-Adenosyl-L-homocysteine + Menaquinol 8  (cytosol)
   Genes: WP_047807995.1
Subsystem: Ubiquinone Biosynthesis

1. Adenosine 5'-phosphosulfate reductase;, EC 1.8.4.10
   Adenosine 5'-phosphosulfate + Reduced thioredoxin → AMP + 2 H+ + Sulfite + Oxidized thioredoxin  (cytosol)
   Genes: WP_047805692.1
2. Sulfite reductase (NADPH2), EC 1.8.1.2
   5 H+ + 3 NADPH + Sulfite → 3 H2O + Hydrogen sulfide + 3 NADP+  (cytosol)
   Genes: WP_047805694.1 and WP_047806968.1
Subsystem: Sulfur metabolism

1. Betaine-aldehyde dehydrogenase, EC 1.2.1.8
   Betaine aldehyde + H2O + NADP+ → Glycine betaine + 2 H+ + NADPH  (cytosol)
2. CHOLINE-SULFATASE-RXN, EC 3.1.6.6
   H2O + Choline sulfate → Choline + H+ + Sulfate  (cytosol)
   Genes: WP_082132943.1
Subsystem: Alternate Carbon and Nitrogen source, Amines and Polyamines Metabolism

1. R R  butanediol dehydrogenase, EC 1.1.1.4
   NAD+ + R R 2 3 Butanediol ⇌ H+ + NADH + R Acetoin  (cytosol)
   Genes: WP_047807102.1
2. HCO3 equilibration reaction, EC 4.2.1.1
   CO2 + H2O ⇌ H+ + Bicarbonate  (cytosol)
   Genes: WP_047806124.1 (can also be spontaneous)
Subsystem: Butanoate metabolism

1. Choline dehydrogenase, EC 1.1.1.1
   Choline + NAD+ → Betaine aldehyde + H+ + NADH  (cytosol)
   Genes: WP_047807019.1
2. D amino acid oxidase, EC 1.4.3.3
   D-Alanine + H2O + O2 → Hydrogen peroxide + Ammonium + Pyruvate  (cytosol)
   Genes: WP_053043911.1
Subsystem: Other Amino Acid Metabolism

1. Choline dehydrogenase  FAD dependent, EC 1.1.99.1
   Choline + FAD → Betaine aldehyde + FADH2  (cytosol)
   Genes: WP_047806099.1
Subsystem: Other function

1. Deoxyadenosine kinase, EC 2.7.1.76
   ATP + Deoxyadenosine → ADP + DAMP + H+  (cytosol)
2. Deoxyguanosine kinase, EC 2.7.1.113, 2.7.1.145, 2.7.1.74
   ATP + Deoxyguanosine → ADP + DGMP + H+  (cytosol)
Subsystem: Purine metabolism

1. Dihydroneopterin aldolase
   Dihydroneopterin → Glycolaldehyde + 2 Amino 4 hydroxy 6 hydroxymethyl 7 8 dihydropteridine  (cytosol)
2. Dihydropteroate synthase
   4-Aminobenzoate + 2 Amino 4 hydroxy 6 hydroxymethyl 7 8 dihydropteridine → Dihydropteroate + H2O  (cytosol)
   Genes: WP_047806264.1
Subsystem: Folate biosynthesis

1. GTP cyclohydrolase II
   GTP + 3 H2O → Formate + 2 H+ + Diphosphate + 2 5 Diamino 6 hydroxy 4 5 phosphoribosylamino pyrimidine  (cytosol)
   Genes: WP_047806652.1 or WP_082132919.1
2. Diaminohydroxyphosphoribosylaminopyrimidine deaminase
   H+ + H2O + 2 5 Diamino 6 hydroxy 4 5 phosphoribosylamino pyrimidine → 5-Amino-6-(5'-phosphoribosylamino)uracil + Ammonium  (cytosol)
   Genes: WP_082132990.1
Subsystem: Riboflavin metabolism

1. 6,7-dihydropteridine reductase, EC 1.5.1.34
   H+ + NADH + 6,7-Dihydrobiopterin → NAD+ + Tetrahydrobiopterin  (cytosol)
Subsystem: Tetrahydrobiopterin

1. FORAMD, EC 3.5.1.49
   H2O + Formamide → Formate + Ammonium  (cytosol)
   Genes: WP_047805762.1
2. Inositol catabolic reactions  lumped
   ATP + 2-Inosose → ADP + Dihydroxyacetone phosphate + 2 H+ + Malonate semialdehyde  (cytosol)
Subsystem: Carbohydrates and related molecules

1. FRDO, EC 1.18.1.2
   NADP+ + Reduced ferredoxin ⇌ H+ + NADPH + Oxidized ferredoxin  (cytosol)
   Genes: WP_047805795.1 and WP_047805796.1
Subsystem: Respiratory chain

1. Beta-glucuronidase (tryptophanyl)
   H2O + Tryptophanyl-beta-D-glucuronide → D-Glucuronate + H+ + L-Tryptophan  (cytosol)
2. Glucuronosyltransferase (tryptophanyl)
   L-Tryptophan + UDP-D-glucuronate ⇌ UDP + Tryptophanyl-beta-D-glucuronide  (cytosol)
Subsystem: Galactose metabolism

1. Glycerate kinase, EC 2.7.1.31
   ATP + (R)-Glycerate → 3-Phospho-D-glycerate + ADP + H+  (cytosol)
2. OXACOAL, EC 6.2.1.8
   ATP + CoA + Oxalate → AMP + Oxalyl-CoA + Diphosphate  (cytosol)
Subsystem: Glyoxylate Metabolism

1. Glyoxalase I; Ni-dependent, EC 4.4.1.5
   (R)-S-Lactoylglutathione ⇌ Reduced glutathione + Methylglyoxal  (cytosol)
Subsystem: Calvin cycle/Pentose phosphate pathway

1. Glutathione peridoxase, EC 1.11.1.9
   2 Reduced glutathione + Hydrogen peroxide → Oxidized glutathione + 2 H2O  (cytosol)
   Genes: WP_047805806.1
Subsystem: Glutathione metabolism

1. Mannose 1 phosphate guanylyltransferase, EC 2.7.7.13
   GTP + H+ + D-Mannose 1-phosphate → GDP-D-mannose + Diphosphate  (cytosol)
   Genes: WP_047807728.1
Subsystem: Fructose and mannose metabolism

1. Myo Inositol 1 phosphate synthase, EC 5.5.1.4
   D-Glucose 6-phosphate → 1D-myo-Inositol 1-phosphate  (cytosol)
Subsystem: Inositol phosphate metabolism

1. Methylmalonate-semialdehyde dehydrogenase (propanol), EC 1.2.1.87
   CoA + NAD+ + Propanal ⇌ H+ + NADH + Propanoyl-CoA  (cytosol)
   Genes: WP_047807421.1
Subsystem: 1 2 Propanediol Catabolism

1. Methylmalonate-semialdehyde dehydrogenase (malonic semialdehyde), EC 1.2.1.27
   CoA + Malonate semialdehyde + NAD+ → Acetyl-CoA + CO2 + NADH  (cytosol)
   Genes: WP_047807421.1
Subsystem: Inositol Metabolism

1. Nicotinate-mononucleotide adenylyltransferase, EC 6.3.5.1
   ATP + Deamino-NAD+ + L-Glutamine + H2O → AMP + L-Glutamate + H+ + NAD+ + Diphosphate  (cytosol)
   Genes: WP_047805713.1
2. Nicotinamide ribonucleotide phosphohydrolase, EC 3.1.3.5
   H2O + NMN → Phosphate + N Ribosylnicotinamide C11H15N2O5  (cytosol)
Subsystem: NAD Metabolism

1. Ammomnium proton dissociation
   H+ + Ammonia ⇌ Ammonium  (cytosol)
   Genes: none (spontaneous)
Subsystem: Other

1. Nucleoside-triphosphatase (ATP), EC 3.6.4.9
   ATP + H2O → ADP + H+ + Phosphate  (cytosol)
   Genes: WP_047806072.1 or WP_047806949.1
2. ATP maintenance requirement, EC 3.6.1.15, 3.6.1.3, 3.6.1.5
   ATP + H2O → ADP + H+ + Phosphate  (cytosol)
   Genes: none (spontaneous)
Subsystem: Biomass and maintenance functions

1. L-Phenylalanine,tetrahydrobiopterin:oxygen oxidoreductase (4-hydroxylating) Phenylalanine, tyrosine and tryptophan biosynthesis EC:1.14.16.1
   O2 + L-Phenylalanine + Tetrahydrobiopterin → H2O + L-Tyrosine + 6,7-Dihydrobiopterin  (cytosol)
   Genes: WP_047807471.1
Subsystem: Homogentisate Pathway

1. Polyphosphate kinase
   ATP + Diphosphate → ADP + Inorganic triphosphate  (cytosol)
   Genes: WP_047805726.1
2. Polyphosphate kinase
   ATP + Phosphate → ADP + Diphosphate  (cytosol)
   Genes: WP_047805726.1
Subsystem: Respiration

1. Ribitol transport in via proton symporter
   H+ [extracellular space] + Ribitol [extracellular space] → H+ [cytosol] + Ribitol [cytosol]
2. Ribitol dehydrogenase, EC 1.1.1.56
   NAD+ + Ribitol ⇌ H+ + NADH + D-Ribulose  (cytosol)
   Genes: WP_047806898.1
Subsystem: Pentose and glucuronate interconversions

1. Serine-glyoxilate aminotransferase, EC 2.6.1.45
   Glyoxylate + L-Serine ⇌ Glycine + Hydroxypyruvate  (cytosol)
Subsystem: Glyoxylate and dicarboxylate metabolism

1. Succinyl-coA reductase (NADPH), EC 1.2.1.76
   H+ + NADPH + Succinyl-CoA ⇌ CoA + NADP+ + Succinic semialdehyde  (cytosol)
   Genes: WP_082132866.1
Subsystem: Oxidoreduction of electron transfer metabolites

1. Succinate transport via ABC system
   ATP [cytosol] + H2O [cytosol] + Succinate [extracellular space] → ADP [cytosol] + H+ [cytosol] + Phosphate [cytosol] + Succinate [cytosol]
   Genes: WP_053044086.1
Subsystem: SUCC transport

1. Hydrogen peroxide reductase (thioredoxin), EC 1.11.1.16
   Hydrogen peroxide + Reduced thioredoxin → 2 H2O + Oxidized thioredoxin  (cytosol)
   Genes: WP_047806204.1 and WP_047807235.1
Subsystem: Cofactor and Prosthetic Group Metabolism

1. Tryptophan transaminase, EC 2.6.1.27
   2-Oxoglutarate + L-Tryptophan ⇌ L-Glutamate + Indolepyruvate  (cytosol)
   Genes: WP_047807307.1
Subsystem: Tryptophan metabolism

1. Toluene monooxygenase  pWW0, EC 1.14.13, 1.14.13.
   H+ + NADH + O2 + Toluene → H2O + NAD+ + Benzyl alcohol  (cytosol)
Subsystem: Aromatic Compounds Degradation, Toluene Pathway